Organism: Trichoderma simmonsii. Proteins placed by automatic annotation (unreviewed entries).

Sub-pathway: D-ribose 5-phosphate from D-ribulose 5-phosphate (non-oxidative stage)
Step 1 of 1: ribose-5-phosphate isomerase (EC 5.3.1.6). Genes: H0G86_011027 (A0A8G0LNI8)
  aldehydo-D-ribose 5-phosphate = D-ribulose 5-phosphate [RHEA:14657]

Sub-pathway: D-glyceraldehyde 3-phosphate and beta-D-fructose 6-phosphate from D-ribose 5-phosphate and D-xylulose 5-phosphate (non-oxidative stage)
Step 2 of 3: transaldolase (EC 2.2.1.2). Genes: H0G86_007725 (A0A8G0LEK5), H0G86_004007 (A0A8G0PHI6)
  D-sedoheptulose 7-phosphate + D-glyceraldehyde 3-phosphate = D-erythrose 4-phosphate + beta-D-fructose 6-phosphate [RHEA:17053]

Sub-pathway: D-ribulose 5-phosphate from D-glucose 6-phosphate (oxidative stage)
Step 1 of 3: glucose-6-phosphate dehydrogenase (NADP(+)) (EC 1.1.1.49); glucose-6-phosphate dehydrogenase [NAD(P)(+)] (EC 1.1.1.363). Genes: H0G86_006207 (A0A8G0PH48)
  D-glucose 6-phosphate + NADP(+) = 6-phospho-D-glucono-1,5-lactone + NADPH + H(+) [RHEA:15841]
Step 2 of 3: 6-phosphogluconolactonase (EC 3.1.1.31). Genes: H0G86_008260 (A0A8G0LF49)
  6-phospho-D-glucono-1,5-lactone + H2O = 6-phospho-D-gluconate + H(+) [RHEA:12556]
Step 3 of 3: phosphogluconate dehydrogenase (NADP(+)-dependent, decarboxylating) (EC 1.1.1.44). Genes: H0G86_005237 (A0A8G0LB98), H0G86_009779 (A0A8G0LI74)
  6-phospho-D-gluconate + NADP(+) = D-ribulose 5-phosphate + CO2 + NADPH [RHEA:10116]

Sub-pathway: D-xylulose 5-phosphate from D-ribulose 5-phosphate (non-oxidative stage)
Step 1 of 1: ribulose-phosphate 3-epimerase (EC 5.1.3.1). Genes: H0G86_009389 (A0A8G0LMM8)
  D-ribulose 5-phosphate = D-xylulose 5-phosphate [RHEA:13677]

Pathway: pentose phosphate pathway (carbohydrate degradation) in Trichoderma simmonsii.
